Spermidine biosynthesis in Thermoclostridium stercorarium subsp. stercorarium DSM 8532

Class: Amine and polyamine biosynthesis. Proteins placed by automatic annotation (unreviewed entries).

Sub-pathway: spermidine from putrescine
Step 1 of 1: spermidine synthase (EC 2.5.1.16). Genes: speE2 (Cst_c23250, L7VM45), speE1 (Cst_c17990, L7VQ12)
  S-adenosyl 3-(methylsulfanyl)propylamine + putrescine = S-methyl-5'-thioadenosine + spermidine + H(+) [RHEA:12721]
